EMBL GEMs Mycobacterium palustre DSM 44572: Central Metabolism
Organism: Mycobacterium palustre DSM 44572
6 reactions and 7 genes.
The model file names no subsystems; reactions are grouped by the subsystem or pathway that their identifiers have in BiGG, VMH, KEGG or MetaCyc, so a group may be only a fragment of its pathway.

1. Isobutyryl-CoA mutase, EC 5.4.99.13
   Butanoyl-CoA ⇌ Isobutyryl-CoA  (cytosol)
   Genes: WP_085076473.1 and WP_085076474.1

2. Inositol 2-dehydrogenase, EC 1.1.1.18
   Myo-Inositol + NAD+ → H+ + NADH + 2-Inosose  (cytosol)
   Genes: WP_085077788.1

3. 3-oxoacid CoA-transferase (Succinyl-CoA: acetoacetate), EC 2.8.3.5
   Acetoacetate + Succinyl-CoA → Acetoacetyl-CoA + Succinate  (cytosol)
   Genes: WP_085080104.1 and WP_085080106.1

4. 3-oxoacid CoA-transferase (Succinyl-CoA: 4-hydroxybutanoate)
   Gamma-hydroxybutyrate + Succinyl-CoA ⇌ Succinate + 4-Hydroxybutanoyl-CoA  (cytosol)

5. Pyruvate,phosphate dikinase., EC 2.7.9.1
   ATP + Phosphate + Pyruvate → AMP + H+ + Phosphoenolpyruvate + Diphosphate  (cytosol)
   Genes: WP_085079133.1

6. Vinylacetyl-CoA Delta-isomerase, EC 5.3.3.3
   Vinylacetyl-CoA ⇌ Crotonoyl-CoA  (cytosol)
   Genes: WP_085078462.1

Genes: WP_085076473.1, WP_085076474.1, WP_085077788.1, WP_085080104.1, WP_085080106.1, WP_085079133.1, WP_085078462.1